DNA replication in Actinomadura syzygii

Class: Genetic information processing. Proteins placed by automatic annotation (unreviewed entries).

Member: ribonucleoside-diphosphate reductase (EC 1.17.4.1). Genes: FXF65_02825 (A0A5D0UKR9), FXF65_02830 (A0A5D0ULJ5)
  a 2'-deoxyribonucleoside 5'-diphosphate + [thioredoxin]-disulfide + H2O = a ribonucleoside 5'-diphosphate + [thioredoxin]-dithiol [RHEA:23252]
